One subsystem of AGORA2 Bacteroides uniformis ERR1022271, a genome-scale metabolic model of Bacteroides uniformis ERR1022271, version 2.01: 18 reactions and 5 genes.

reaction | equation | compartment | EC | gene rule | PMID
Hydrolysis of L-alanyl-L-aspartate | L-alanyl-L-aspartate + H2O <-> L-alanine + L-aspartate | cytosol | 3.4.11.23 | (ERR1022271.contigs.RAST.CDS.3628 or ERR1022271.contigs.RAST.CDS.540) or (ERR1022271.contigs.RAST.CDS.1734 or ERR1022271.contigs.RAST.CDS.821) or ERR1022271.contigs.RAST.CDS.3032 | -
Hydrolysis of L-alanyl-L-glutamine | L-alanyl-L-glutamine + H2O <-> L-alanine + L-glutamine | cytosol | 3.4.11.23 | (ERR1022271.contigs.RAST.CDS.540 or ERR1022271.contigs.RAST.CDS.3628) or (ERR1022271.contigs.RAST.CDS.821 or ERR1022271.contigs.RAST.CDS.1734) or ERR1022271.contigs.RAST.CDS.3032 | -
Hydrolysis of L-alanyl-L-glutamate | L-alanyl-L-glutamate + H2O <-> L-alanine + L-glutamate | cytosol | 3.4.11.23 | (ERR1022271.contigs.RAST.CDS.3628 or ERR1022271.contigs.RAST.CDS.540) or (ERR1022271.contigs.RAST.CDS.821 or ERR1022271.contigs.RAST.CDS.1734) or ERR1022271.contigs.RAST.CDS.3032 | -
Hydrolysis of L-alanylglycine | L-alanylglycine + H2O <-> L-alanine + Glycine | cytosol | 3.4.11.23 | (ERR1022271.contigs.RAST.CDS.540 or ERR1022271.contigs.RAST.CDS.3628) or (ERR1022271.contigs.RAST.CDS.821 or ERR1022271.contigs.RAST.CDS.1734) or ERR1022271.contigs.RAST.CDS.3032 | -
Hydrolysis of L-alanyl-L-histidine | L-alanyl-L-histidine + H2O <-> L-alanine + L-histidine | cytosol | 3.4.11.23 | (ERR1022271.contigs.RAST.CDS.540 or ERR1022271.contigs.RAST.CDS.3628) or (ERR1022271.contigs.RAST.CDS.821 or ERR1022271.contigs.RAST.CDS.1734) or ERR1022271.contigs.RAST.CDS.3032 | -
Hydrolysis of L-alanyl-L-leucine | L-alanyl-L-leucine + H2O <-> L-alanine + L-leucine | cytosol | 3.4.11.23 | (ERR1022271.contigs.RAST.CDS.540 or ERR1022271.contigs.RAST.CDS.3628) or (ERR1022271.contigs.RAST.CDS.1734 or ERR1022271.contigs.RAST.CDS.821) or ERR1022271.contigs.RAST.CDS.3032 | -
Hydrolysis of L-alanyl-L-threonine | L-alanyl-L-threonine + H2O <-> L-alanine + L-threonine | cytosol | 3.4.11.23 | (ERR1022271.contigs.RAST.CDS.540 or ERR1022271.contigs.RAST.CDS.3628) or (ERR1022271.contigs.RAST.CDS.821 or ERR1022271.contigs.RAST.CDS.1734) or ERR1022271.contigs.RAST.CDS.3032 | -
Hydrolysis of L-methionyl-L-alanine | H2O + L-methionyl-L-alanine <-> L-alanine + L-methionine | cytosol | 3.4.11.23 | (ERR1022271.contigs.RAST.CDS.540 or ERR1022271.contigs.RAST.CDS.3628) or (ERR1022271.contigs.RAST.CDS.1734 or ERR1022271.contigs.RAST.CDS.821) or ERR1022271.contigs.RAST.CDS.3032 | -
Hydrolysis of Glycyl-L-methionine | Glycyl-L-methionine + H2O <-> Glycine + L-methionine | cytosol | 3.4.11.23 | (ERR1022271.contigs.RAST.CDS.3628 or ERR1022271.contigs.RAST.CDS.540) or (ERR1022271.contigs.RAST.CDS.821 or ERR1022271.contigs.RAST.CDS.1734) or ERR1022271.contigs.RAST.CDS.3032 | -
Hydrolysis of Glycyl-L-asparagine | Glycyl-L-asparagine + H2O <-> L-asparagine + Glycine | cytosol | 3.4.11.23 | (ERR1022271.contigs.RAST.CDS.3628 or ERR1022271.contigs.RAST.CDS.540) or (ERR1022271.contigs.RAST.CDS.821 or ERR1022271.contigs.RAST.CDS.1734) or ERR1022271.contigs.RAST.CDS.3032 | -
Hydrolysis of Glycyl-L-aspartate | Glycyl-L-aspartate + H2O <-> L-aspartate + Glycine | cytosol | 3.4.11.23 | (ERR1022271.contigs.RAST.CDS.3628 or ERR1022271.contigs.RAST.CDS.540) or (ERR1022271.contigs.RAST.CDS.1734 or ERR1022271.contigs.RAST.CDS.821) or ERR1022271.contigs.RAST.CDS.3032 | -
Hydrolysis of Glycyl-L-glutamine | Glycyl-L-glutamine + H2O <-> L-glutamine + Glycine | cytosol | 3.4.11.23 | (ERR1022271.contigs.RAST.CDS.540 or ERR1022271.contigs.RAST.CDS.3628) or (ERR1022271.contigs.RAST.CDS.1734 or ERR1022271.contigs.RAST.CDS.821) or ERR1022271.contigs.RAST.CDS.3032 | -
Hydrolysis of Glycyl-L-glutamate | Glycyl-L-glutamate + H2O <-> L-glutamate + Glycine | cytosol | 3.4.11.23 | (ERR1022271.contigs.RAST.CDS.3628 or ERR1022271.contigs.RAST.CDS.540) or (ERR1022271.contigs.RAST.CDS.1734 or ERR1022271.contigs.RAST.CDS.821) or ERR1022271.contigs.RAST.CDS.3032 | -
Hydrolysis of Glycylleucine | Glycylleucine + H2O <-> Glycine + L-leucine | cytosol | 3.4.11.2 | (ERR1022271.contigs.RAST.CDS.540 or ERR1022271.contigs.RAST.CDS.3628) or (ERR1022271.contigs.RAST.CDS.821 or ERR1022271.contigs.RAST.CDS.1734) or ERR1022271.contigs.RAST.CDS.3032 | -
Hydrolysis of Glycylphenylalanine | Glycylphenylalanine + H2O <-> Glycine + L-phenylalanine | cytosol | 3.4.11.2 | (ERR1022271.contigs.RAST.CDS.3628 or ERR1022271.contigs.RAST.CDS.540) or (ERR1022271.contigs.RAST.CDS.821 or ERR1022271.contigs.RAST.CDS.1734) or ERR1022271.contigs.RAST.CDS.3032 | -
Hydrolysis of Prolylglycine | Glycylproline + H2O <-> Glycine + L-proline | cytosol | 3.4.13.18 | (ERR1022271.contigs.RAST.CDS.3628 or ERR1022271.contigs.RAST.CDS.540) or (ERR1022271.contigs.RAST.CDS.1734 or ERR1022271.contigs.RAST.CDS.821) or ERR1022271.contigs.RAST.CDS.3032 | -
Hydrolysis of Glycyl-L-tyrosine | Glycyl-L-tyrosine + H2O <-> Glycine + L-tyrosine | cytosol | 3.4.11.23 | (ERR1022271.contigs.RAST.CDS.3628 or ERR1022271.contigs.RAST.CDS.540) or (ERR1022271.contigs.RAST.CDS.821 or ERR1022271.contigs.RAST.CDS.1734) or ERR1022271.contigs.RAST.CDS.3032 | -
Gly-Cys aminopeptidase | Gly-Cys + H2O -> L-cysteine + Glycine | cytosol | - | (ERR1022271.contigs.RAST.CDS.3628 or ERR1022271.contigs.RAST.CDS.540) or (ERR1022271.contigs.RAST.CDS.821 or ERR1022271.contigs.RAST.CDS.1734) or ERR1022271.contigs.RAST.CDS.3032 | -

Subsystem: Peptide metabolism